3,8-divinyl-chlorophyllide a biosynthesis I (aerobic, light-dependent) in Chondrus crispus
Subsystem of ccrgem Chondrus 1.3, a genome-scale metabolic model of Chondrus crispus. It holds 9 reactions and 16 genes.

1. Uroporphyrinogen-III carboxy-lyase (UROGENDECARBOX-RXN)
   4 H+ + uroporphyrinogen-III → coproporphyrinogen III + 4 CO2  (cytosol)
   Genes: CHC_T00008531001_1

2. Coproporphyrinogen:oxygen oxidoreductase(decarboxylating) (RXN0-1461)
   2 H+ + coproporphyrinogen III + oxygen → protoporphyrinogen IX + 2 H2O + 2 CO2  (cytosol)
   Genes: (CHC_T00002160001_1) or (CHC_T00008857001_1) or (CHC_T00003096001_1)

3. Protoporphyrinogen-IX:oxygen oxidoreductase (PROTOPORGENOXI-RXN)
   3 oxygen + protoporphyrinogen IX → protoporphyrin IX + 3 hydrogen peroxide  (cytosol)
   Genes: (CHC_T00000813001_1) or (CHC_T00001062001_1) or (CHC_T00004880001_1)

4. magnesium chelatase subunit H (RXN1F-20)
   Mg2+ + ATP + H2O + protoporphyrin IX → Mg-protoporphyrin + phosphate + ADP + 3 H+  (cytosol)
   Genes: (CHC_T00008429001_1) or (CHC_T00008422001_1) or (CHC_T00000990001_1) or (CHC_T00008032001_1) or (CHC_T00008422001)

5. S-adenosyl-L-methionine:magnesium-protoporphyrin-IX (RXN-MG-PROTOPORPHYRIN-METHYLESTER-SYN)
   S-adenosyl-L-methionine + Mg-protoporphyrin → magnesium-protoporphyrin IX 13-monomethyl ester + S-adenosyl-L-homocysteine  (cytosol)

6. Magnesium-protoporphyrin IX monomethyl ester (oxidative) cyclase (RXN-5282)
   NADPH + magnesium-protoporphyrin IX 13-monomethyl ester + H+ + oxygen → 131-hydroxy-magnesium-protoporphyrin IX 13-monomethyl ester + H2O + NADP+  (cytosol)
   Genes: acsF

7. Magnesium-protoporphyrin IX monomethyl ester (oxidative) cyclase (RXN-5283)
   NADPH + H+ + oxygen + 131-hydroxy-magnesium-protoporphyrin IX 13-monomethyl ester → 2 H2O + NADP+ + 131-oxo-magnesium-protoporphyrin IX 13-monomethyl ester  (cytosol)
   Genes: acsF

8. Magnesium-protoporphyrin IX monomethyl ester (oxidative) cyclase (RXN-5284)
   oxygen + 131-oxo-magnesium-protoporphyrin IX 13-monomethyl ester + NADPH → 2 H2O + 3,8-divinyl protochlorophyllide a + NADP+  (cytosol)
   Genes: acsF

9. NADPH:protochlorophyllide oxidoreductase (RXN-5285)
   H+ + NADPH + 3,8-divinyl protochlorophyllide a → NADP+ + 3,8-divinyl chlorophyllide a  (cytosol)
   Genes: (CHC_T00009425001_1) or (CHC_T00009425001) or (CHC_T00010090001_1)

Genes: CHC_T00000813001_1, CHC_T00001062001_1, CHC_T00004880001_1, CHC_T00002160001_1, CHC_T00008857001_1, CHC_T00003096001_1, CHC_T00008429001_1, CHC_T00008422001_1, CHC_T00000990001_1, CHC_T00008032001_1, CHC_T00008422001, acsF, CHC_T00008531001_1, CHC_T00009425001_1, CHC_T00009425001, CHC_T00010090001_1